Organism: Pseudanabaena biceps PCC 7429. Proteins placed by automatic annotation (unreviewed entries).

Member: acyl phosphate:glycerol-3-phosphate acyltransferase (EC 2.3.1.275). Genes: plsY (Pse7429DRAFT_4013, L8MVN0)
  an acyl phosphate + sn-glycerol 3-phosphate = a 1-acyl-sn-glycero-3-phosphate + phosphate [RHEA:34075]
Member: phosphate acyltransferase (EC 2.3.1.274). Genes: plsX (Pse7429DRAFT_1364, L8MZX4)
  a fatty acyl-[ACP] + phosphate = an acyl phosphate + holo-[ACP] [RHEA:42292]

Pathway: phospholipid metabolism (lipid metabolism) in Pseudanabaena biceps PCC 7429.
